Enterobactin biosynthesis in Thalassovita gelatinovora

Class: Siderophore biosynthesis. Proteins placed by automatic annotation (unreviewed entries).

Member. Genes: TG4357_01391 (A0A0P1F9Y5)
  apo-[aryl-carrier protein] + CoA = holo-[aryl-carrier protein] + adenosine 3',5'-bisphosphate + H(+) [RHEA:48404]
  apo-[peptidyl-carrier protein] + CoA = holo-[peptidyl-carrier protein] + adenosine 3',5'-bisphosphate + H(+) [RHEA:46228]
